One subsystem of Path2Models BMID000000142399, a genome-scale metabolic model of Azospirillum brasilense Sp245: 34 reactions and 92 genes.
The model assigns no subsystems; reactions are grouped by the KEGG pathway of their KEGG reaction, so a group may be only a fragment of its pathway. Arrows are two-way because the pipeline did not curate directions.

reaction | equation | compartment | EC | gene rule | PMID
Succinate:CoA ligase (ADP-forming) | ADP + phosphate + succinyl-CoA(5-) <=> CoA + succinate(2-) + ATP | intracellular | 6.2.1.4, 6.2.1.5 | AZOBR_200163 or AZOBR_200164 or AZOBR_p480046 or AZOBR_p480047 | -
Succinate:(acceptor) oxidoreductase | H(+) + succinate(2-) + FAD <=> H(+) + FADH2 + fumarate(2-) | intracellular | 1.3.5.1, 1.3.99.1 | AZOBR_200133 or AZOBR_200136 or AZOBR_200137 or AZOBR_p120127 | -
(S)-malate hydro-lyase (fumarate-forming) | H2O + fumarate(2-) <=> (S)-malate | intracellular | 4.2.1.2 | AZOBR_100009 or AZOBR_140310 | -
(S)-malate:NAD+ oxidoreductase | H(+) + NADH(2-) + oxaloacetate <=> NAD(+) + (S)-malate | intracellular | 1.1.1.299, 1.1.1.37, 1.1.1.38 | AZOBR_200162 | -
succinyl-CoA:malate CoA-transferase | succinyl-CoA(5-) + (S)-malate <=> (S)-malyl-CoA + succinate(2-) | intracellular | 2.8.3.- | AZOBR_200163 or AZOBR_200164 or AZOBR_p480046 or AZOBR_p480047 | -
(S)-3-Hydroxybutanoyl-CoA:NAD+ oxidoreductase | H(+) + NADH(2-) + acetoacetyl-CoA(4-) <=> (S)-3-hydroxybutanoyl-CoA(4-) + NAD(+) | intracellular | 1.1.1.157, 1.1.1.211, 1.1.1.35 | AZOBR_p1130106 or AZOBR_p310211 or AZOBR_p350001 | -
(S)-3-Hydroxybutanoyl-CoA hydro-lyase | H2O + crotonoyl-CoA(4-) <=> (S)-3-hydroxybutanoyl-CoA(4-) | intracellular | 4.2.1.-, 4.2.1.116, 4.2.1.17, 4.2.1.55 | AZOBR_10280 or AZOBR_110123 or AZOBR_p310093 | -
5-methyltetrahydrofolate:NAD+ oxidoreductase | H(+) + NADH(2-) + (6R)-5,10-methylenetetrahydrofolate <=> 5-methyltetrahydrofolate(2-) + NAD(+) | intracellular | 1.5.1.20 | AZOBR_140126 | -
isocitrate hydro-lyase (cis-aconitate-forming) | H2O + cis-aconitate(3-) <=> isocitrate(3-) | intracellular | 4.2.1.3 | AZOBR_40067 or AZOBR_p150017 or AZOBR_p270031 | -
Isocitrate:NADP+ oxidoreductase (decarboxylating) | CO(2) + 2-oxoglutarate + NADPH <=> NADP(+) + isocitrate(3-) | intracellular | 1.1.1.42 | AZOBR_150150 or AZOBR_150156 | -
3-hydroxypropionate:NADP+ oxidoreductase | H(+) + 3-oxopropanoate + NADPH <=> NADP(+) + 3-hydroxypropanoate | intracellular | 1.1.1.-, 1.1.1.298 | AZOBR_180294 | -
3-oxopropanoate:NADP+ oxidoreductase (CoA-malonylating) | H(+) + malonyl-CoA(5-) + NADPH <=> CoA + 3-oxopropanoate + NADP(+) | intracellular | 1.2.1.-, 1.2.1.18, 1.2.1.75 | AZOBR_p210063 | -
5,10-methylenetetrahydrofolate:NADP+ oxidoreductase | (6R)-5,10-methylenetetrahydrofolate + NADP(+) <=> (6R)-5,10-methenyltetrahydrofolate + NADPH | intracellular | 1.5.1.5 | AZOBR_10134 | -
5,10-Methenyltetrahydrofolate 5-hydrolase (decyclizing) | H2O + (6R)-5,10-methenyltetrahydrofolate <=> H(+) + 10-formyltetrahydrofolate(2-) | intracellular | 3.5.4.9, 6.3.4.3 | AZOBR_10134 | -
Formate:tetrahydrofolate ligase (ADP-forming) | ATP + formate + (6S)-5,6,7,8-tetrahydrofolate <=> 10-formyltetrahydrofolate(2-) + ADP + phosphate | intracellular | 3.5.4.9, 6.3.4.3 | AZOBR_10040 or AZOBR_p130160 or AZOBR_p410040 | -
formate:NADP+ oxidoreductase | formate + NADP(+) <=> CO(2) + NADPH | intracellular | 1.2.1.2, 1.2.1.43 | AZOBR_70054 or AZOBR_70055 or AZOBR_70057 or AZOBR_p1100042 or AZOBR_p1100043 or AZOBR_p1100044 or AZOBR_p110137 or AZOBR_p110138 or AZOBR_p110139 or AZOBR_p110141 or AZOBR_p1110010 or AZOBR_p1110011 or AZOBR_p1110012 | -
2-oxoglutarate:ferredoxin oxidoreductase (decarboxylating) | 2 H(+) + CO(2) + 2 reduced ferredoxin + succinyl-CoA(5-) <=> CoA + 2 oxidized ferredoxin + 2-oxoglutarate | intracellular | 1.2.7.3 | AZOBR_10524 or AZOBR_10525 or AZOBR_200166 or AZOBR_200167 or AZOBR_40292 or AZOBR_p110002 | -
pyruvate:ferredoxin 2-oxidoreductase (CoA-acetylating) | H(+) + CO(2) + reduced ferredoxin + acetyl-CoA(4-) <=> CoA + oxidized ferredoxin + pyruvate | intracellular | 1.2.7.-, 1.2.7.1 | AZOBR_40292 or AZOBR_50034 or AZOBR_50035 or AZOBR_50036 or AZOBR_p110001 or AZOBR_p110002 or AZOBR_p1140119 or AZOBR_p1180036 or AZOBR_p1180037 or AZOBR_p230043 or AZOBR_p270287 or AZOBR_p310092 or AZOBR_p310094 or AZOBR_p420023 | -
ATP:pyruvate,phosphate phosphotransferase | pyruvate + ATP + phosphate <=> H(+) + diphosphate(3-) + AMP + phosphoenolpyruvate | intracellular | 2.7.9.1 | AZOBR_p440141 | -
phosphate:oxaloacetate carboxy-lyase (adding phosphate;phosphoenolpyruvate-forming) | H(+) + oxaloacetate + phosphate <=> CO(2) + H2O + phosphoenolpyruvate | intracellular | 4.1.1.31 | AZOBR_p430062 | -
ATP:pyruvate,water phosphotransferase | H2O + pyruvate + ATP <=> 2 H(+) + AMP + phosphoenolpyruvate + phosphate | intracellular | 2.7.9.2 | AZOBR_100175 or AZOBR_p1160003 or AZOBR_p420013 | -
Acetate:CoA ligase (AMP-forming) | diphosphate(3-) + AMP + acetyl-CoA(4-) <=> CoA + acetate + ATP | intracellular | 6.2.1.1 | AZOBR_10049 or AZOBR_p1130006 | -
ATP:acetate phosphotransferase | acetyl phosphate(2-) + ADP <=> acetate + ATP | intracellular | 2.7.2.1, 2.7.2.15 | AZOBR_180141 or AZOBR_40437 | -
citrate hydro-lyase (cis-aconitate-forming) | H2O + cis-aconitate(3-) <=> citrate | intracellular | 4.2.1.3, 4.2.1.4 | AZOBR_40067 or AZOBR_p150017 or AZOBR_p270031 | -
acetyl-CoA:oxaloacetate C-acetyltransferase [(pro-S)-carboxymethyl-forming, ADP-phosphorylating] | CoA + citrate + ATP <=> acetyl-CoA(4-) + oxaloacetate + ADP + phosphate | intracellular | 2.3.3.8, 4.1.3.6 | AZOBR_p280099 or AZOBR_200176 or AZOBR_p150097 or AZOBR_p270295 or AZOBR_p310067 or AZOBR_p460037 | -
Acetyl-CoA:acetyl-CoA C-acetyltransferase | CoA + acetoacetyl-CoA(4-) <=> 2 acetyl-CoA(4-) | intracellular | 2.3.1.16, 2.3.1.9 | AZOBR_p330145 or AZOBR_p440018 | -
acetyl-CoA:phosphate acetyltransferase | CoA + acetyl phosphate(2-) <=> acetyl-CoA(4-) + phosphate | intracellular | 2.3.1.8 | AZOBR_180142 or AZOBR_40436 | -
Acetyl-CoA:carbon-dioxide ligase (ADP-forming) | H(+) + malonyl-CoA(5-) + ADP + phosphate <=> acetyl-CoA(4-) + ATP + bicarbonate | intracellular | 6.4.1.2 | AZOBR_10103 or AZOBR_180030 or AZOBR_180031 or AZOBR_40130 | -
Propanoyl-CoA:carbon-dioxide ligase (ADP-forming) | H(+) + (S)-methylmalonyl-CoA(5-) + ADP + phosphate <=> ATP + bicarbonate + propionyl-CoA(4-) | intracellular | 6.4.1.3 | AZOBR_p1140103 or AZOBR_p1140104 | -
(R)-Methylmalonyl-CoA CoA-carbonylmutase | succinyl-CoA(5-) <=> (R)-methylmalonyl-CoA(5-) | intracellular | 5.4.99.2 | AZOBR_p1140106 or AZOBR_p270018 or AZOBR_p270020 | -
Methylmalonyl-CoA epimerase | (R)-methylmalonyl-CoA(5-) <=> (S)-methylmalonyl-CoA(5-) | intracellular | 5.1.99.1 | AZOBR_100260 | -
3-Hydroxypropionyl-CoA hydro-lyase | H2O + acryloyl-CoA(4-) <=> 3-hydroxypropanoyl-CoA(4-) | intracellular | 4.2.1.116, 4.2.1.17 | AZOBR_10280 or AZOBR_110123 | -
(3S)-citramalyl-CoA hydro-lyase (mesaconyl-C4-CoA-forming) | (3S)-citramalyl-CoA(5-) <=> mesaconyl-C4-CoA + H2O | intracellular | - | AZOBR_p150096 or AZOBR_p330131 | -
mesaconyl-CoA C1,C4-CoA-mutase | mesaconyl-C4-CoA <=> mesaconyl-C1-CoA | intracellular | 2.8.3.- | AZOBR_p410036 | -

Subsystem: Carbon fixation pathways in prokaryotes